Pathway: Propanoate metabolism - Rickettsia typhi B9991CWPP
KEGG pathway rtb00640
Organism: Rickettsia typhi B9991CWPP (Prokaryotes > Bacteria > Alphaproteobacteria > Rickettsia)
Projected from a reference pathway through KEGG orthologs, so not all of it need apply to this organism.
Class: Metabolism > Carbohydrate metabolism

## Reactions
* Propenoyl-CoA <=> 3-Hydroxypropionyl-CoA. 3-Hydroxypropionyl-CoA <=> Propenoyl-CoA + H2O (R03045, EC 4.2.1.17). Catalysed by 3-hydroxyacyl-CoA dehydrogenase / enoyl-CoA hydratase / 3-hydroxybutyryl-CoA epimerase: RTB9991CWPP_02640.
* Propanoyl-CoA => (S)-Methylmalonyl-CoA. ATP + Propanoyl-CoA + HCO3- <=> ADP + Orthophosphate + (S)-Methylmalonyl-CoA (R01859, EC 6.4.1.3). Catalysed by propionyl-CoA carboxylase alpha subunit: RTB9991CWPP_02930; propionyl-CoA carboxylase beta subunit: RTB9991CWPP_02935.
* (Z)-But-2-ene-1,2,3-tricarboxylate <=> (2S,3R)-3-Hydroxybutane-1,2,3-tricarboxylate. (2S,3R)-3-Hydroxybutane-1,2,3-tricarboxylate <=> (Z)-But-2-ene-1,2,3-tricarboxylate + H2O (R04425, EC 4.2.1.99). Catalysed by aconitate hydratase A / 2-methylisocitrate dehydratase: RTB9991CWPP_03780.
* Propanoyl phosphate <=> Propanoyl-CoA. Propanoyl-CoA + Orthophosphate <=> Propanoyl phosphate + CoA (R00921, EC 2.3.1.8). Catalysed by phosphate acetyltransferase: RTB9991CWPP_00125.
* Enzyme N6-(dihydrolipoyl)lysine => Enzyme N6-(lipoyl)lysine. Enzyme N6-(dihydrolipoyl)lysine + NAD+ <=> Enzyme N6-(lipoyl)lysine + NADH + H+ (R07618, EC 1.8.1.4). Catalysed by dihydrolipoyl dehydrogenase: RTB9991CWPP_02205, RTB9991CWPP_03810.
* Propanoate <=> Propanoyl phosphate. ATP + Propanoate <=> ADP + Propanoyl phosphate (R01353, EC 2.7.2.1). Catalysed by acetate kinase: RTB9991CWPP_00120.
* Succinate <=> Succinyl-CoA. ATP + Succinate + CoA <=> ADP + Orthophosphate + Succinyl-CoA (R00405, EC 6.2.1.5). Catalysed by succinyl-CoA synthetase alpha subunit: RTB9991CWPP_02070; succinyl-CoA synthetase beta subunit: sucC (RTB9991CWPP_02075).

## Compounds on the reference map, across all species
Acetyl-CoA; Oxaloacetate; Succinate; Thiamin diphosphate; Malonyl-CoA; Succinyl-CoA; beta-Alanine; Propanoyl-CoA; 2-Oxobutanoate; Glycerone phosphate; Propanoate; (S)-Lactate; 3-Oxopropanoate; (S)-Lactaldehyde; Propanal; Acrylic acid; Methylglyoxal; Propane-1,2-diol; (S)-Methylmalonyl-CoA; Propynoate; Lactoyl-CoA; Propenoyl-CoA; 3-Hydroxypropanoate; (R)-Methylmalonyl-CoA; Methylmalonate; 2-Methylcitrate; beta-Alanyl-CoA; Propanoyl phosphate; (Z)-But-2-ene-1,2,3-tricarboxylate; (2S,3R)-3-Hydroxybutane-1,2,3-tricarboxylate; Hydroxyacetone; 3-Hydroxypropionyl-CoA; Propane-1-ol; Propionyladenylate; 2-Hydroxybutanoic acid; 3-Oxopropionyl-CoA; (S)-Methylmalonate semialdehyde; Enzyme N6-(lipoyl)lysine; Enzyme N6-(dihydrolipoyl)lysine; 2-(alpha-Hydroxypropyl)thiamine diphosphate; Enzyme N6-(S-propyldihydrolipoyl)lysine; 2-Methyl-trans-aconitate

## Related pathways
* Glycolysis / Gluconeogenesis; Citrate cycle (TCA cycle); Glycine, serine and threonine metabolism; Cysteine and methionine metabolism; Valine, leucine and isoleucine degradation; Pyruvate metabolism; Pantothenate and CoA biosynthesis
